7,8-dihydroneopterin triphosphate biosynthesis in Pseudaminobacter salicylatoxidans

Class: Cofactor biosynthesis. Proteins placed by automatic annotation (unreviewed entries).

Sub-pathway: 7,8-dihydroneopterin triphosphate from GTP
Step 1 of 1: GTP cyclohydrolase I (EC 3.5.4.16). Genes: folE (C7441_102256, A0A316C820)
  GTP + H2O = 7,8-dihydroneopterin 3'-triphosphate + formate + H(+) [RHEA:17473]
